# Solute transport > carrier-mediated transport > MFS superfamily > SP family > monosaccharide transporter (AZT)

Organism: Ananas comosus
Source: MapMan bin assignment (PLAZA 5.0)

Genes assigned to this bin (3):
- LOC109707460 (monosaccharide-sensing protein 2-like)
- LOC109715082 (monosaccharide-sensing protein 2-like)
- LOC109728941 (monosaccharide-sensing protein 2-like)

Identifier: 24.2.2.1.4
Parent bin: Solute transport > carrier-mediated transport > MFS superfamily > SP family
